Organism: Streptomyces caeruleatus. Proteins placed by automatic annotation (unreviewed entries).

Other members. Genes: AQJ67_16250 (A0A101U337)

Pathway: L-ascorbate biosynthesis (cofactor biosynthesis) in Streptomyces caeruleatus.
